Organism: Microlunatus elymi. Proteins placed by automatic annotation (unreviewed entries).

Other members. Genes: FOE78_05430 (A0A516PW69)

Pathway: phytoene biosynthesis (carotenoid biosynthesis) in Microlunatus elymi.
